MapMan bin: Cytoskeleton organisation > microtubular network > Kinesin microtubule-based motor protein activities > motor protein (Kinesin-6)
Species: Oryza sativa Kitaake
Database: MapMan bin assignment (PLAZA 5.0)
Identifier: 20.1.3.5
Parent bin: Cytoskeleton organisation > microtubular network > Kinesin microtubule-based motor protein activities

Genes assigned to this bin (1):
- OsKitaake02g001600
